Hopanoid biosynthesis in Taishania pollutisoli

Class: Secondary metabolite biosynthesis. Proteins placed by automatic annotation (unreviewed entries).

Other members. Genes: H9Y05_01100 (A0A8J6PG61)
